A KEGG organism pathway
Organism: Algoriphagus halophilus (Prokaryotes > Bacteria > Bacteroidota > Algoriphagus)
Projected from a reference pathway through KEGG orthologs, so not all of it need apply to this organism.
Only part of this genome's gene assignments is listed here.

Reactions
  Trinitrotoluene => 4-Hydroxylamino-2,6-dinitrotoluene. Trinitrotoluene + 2 NADPH + 2 H+ <=> 4-Hydroxylamino-2,6-dinitrotoluene + 2 NADP+ + H2O (R08014, EC 1.-.-.-). Catalysed by N-ethylmaleimide reductase: V8V91_19070.
  Trinitrotoluene => 4-Hydroxylamino-2,6-dinitrotoluene. Trinitrotoluene + 2 NADH + 2 H+ <=> 4-Hydroxylamino-2,6-dinitrotoluene + 2 NAD+ + H2O (R08017, EC 1.-.-.-). Catalysed by N-ethylmaleimide reductase: V8V91_19070.
  Trinitrotoluene => 2-Hydroxylamino-4,6-dinitrotoluene. Trinitrotoluene + 2 NADH + 2 H+ <=> 2-Hydroxylamino-4,6-dinitrotoluene + 2 NAD+ + H2O (R08042, EC 1.-.-.-). Catalysed by N-ethylmaleimide reductase: V8V91_19070.

This pathway is Nitrotoluene degradation - Algoriphagus halophilus.
KEGG pathway ahap00633
Class: Metabolism > Xenobiotics biodegradation and metabolism
